Organism: Marchantia polymorpha
Source: MapMan bin assignment (MapMan store resource 538)

Genes assigned to this bin (1):
- mapoly0119s0016

MapMan bin: Cell division > DNA replication > preinitiation > MCM replicative DNA helicase complex > component MCM6
Identifier: 13.1.1.2.5
Parent bin: Cell division > DNA replication > preinitiation > MCM replicative DNA helicase complex
